# Carbohydrate metabolism > starch metabolism > degradation > phosphorylation > glucan, water dikinase (GWD)

Organism: Triticum dicoccoides
Source: MapMan bin assignment (PLAZA 5.0)

Genes assigned to this bin (4):
LOC119287662 LOC119332789 LOC119349088 TRIDC7BG021110

Identifier: 3.2.3.1.1
Parent bin: Carbohydrate metabolism > starch metabolism > degradation > phosphorylation
